Carbohydrate metabolism > plastidial glycolysis > pyruvate kinase
Sequoiadendron giganteum, MapMan bin assignment (PLAZA 5.0)

Identifier: 3.12.8
Parent bin: Carbohydrate metabolism > plastidial glycolysis

Genes assigned to this bin (2):
- SEGI_40164
- SEGI_10923
